Methionine biosynthesis in Candidatus Methylopumilus turicensis MMS-10A-171

Genome GCF_000953015.1 (Betaproteobacteria); 6 of 10 orthologous groups present.

- ThrA, Homoserine dehydrogenase (COG0460; EC 1.1.1.3): BN1209_RS02855 (WP_045750863.1, 438 aa)
- MetC, Cystathionine gamma-synthase (COG0626; EC 2.5.1.48): BN1209_RS04860 (WP_045751202.1, 404 aa)
- MET2, Homoserine O-acetyltransferase (COG2021; EC 2.3.1.31): BN1209_RS08020 (WP_045751708.1, 375 aa)
- MetH1, Methionine synthase I (cobalamin-dependent), methyltransferase domain (COG0646; EC 2.1.1.13): BN1209_RS08480 (WP_045751785.1, 1283 aa)
- MetH2, Methionine synthase I, cobalamin-binding domain (COG1410; EC 2.1.1.13): BN1209_RS08480 (WP_045751785.1, 1283 aa)
- MetK, S-adenosylmethionine synthetase (COG0192; EC 2.5.1.6): BN1209_RS00515 (WP_045750481.1, 385 aa)
Not found in this genome: MetA (COG1897), MET17 (COG2873), MetE (COG0620), MetK2 (COG1812)
